D-alanine biosynthesis in Flavobacterium suncheonense GH29-5 = DSM 17707

Class: Amino-acid biosynthesis. Proteins placed by automatic annotation (unreviewed entries).

Sub-pathway: D-alanine from L-alanine
Step 1 of 1: alanine racemase (EC 5.1.1.1). Genes: Q764_02235 (A0A0A2MCI5)
  L-alanine = D-alanine [RHEA:20249]
